CTP biosynthesis via de novo pathway in Hypericibacter adhaerens

Class: Pyrimidine metabolism. Proteins placed by automatic annotation (unreviewed entries).

Sub-pathway: UDP from UMP (UMPK route)
Step 1 of 1: UMP kinase (EC 2.7.4.22). Genes: pyrH (FRZ61_22690, A0A5J6MXS4)
  UMP + ATP = UDP + ADP [RHEA:24400]

Sub-pathway: CTP from UDP
Step 2 of 2: CTP synthase (glutamine hydrolyzing) (EC 6.3.4.2). Genes: pyrG (FRZ61_22310, A0A5J6MY67)
  UTP + L-glutamine + ATP + H2O = CTP + L-glutamate + ADP + phosphate + 2 H(+) [RHEA:26426]
  UTP + NH4(+) + ATP = CTP + ADP + phosphate + 2 H(+) [RHEA:16597]
  L-glutamine + H2O = L-glutamate + NH4(+) [RHEA:15889]
